L-homocysteine biosynthesis in Owenia fusiformis

Class: Amino-acid biosynthesis. Proteins placed by automatic annotation (unreviewed entries).

Sub-pathway: L-homocysteine from S-adenosyl-L-homocysteine
Step 1 of 1: adenosylhomocysteinase (EC 3.13.2.1). Genes: OFUS_LOCUS7101 (A0A8J1UMU4)
  S-adenosyl-L-homocysteine + H2O = L-homocysteine + adenosine [RHEA:21708]
